Organism: Acinetobacter bouvetii DSM 14964 = CIP 107468. Proteins placed by automatic annotation (unreviewed entries).

Member: apolipoprotein N-acyltransferase (EC 2.3.1.269). Genes: lnt (F941_00327, N9CEJ6)
  N-terminal S-1,2-diacyl-sn-glyceryl-L-cysteinyl-[lipoprotein] + a glycerophospholipid = N-acyl-S-1,2-diacyl-sn-glyceryl-L-cysteinyl-[lipoprotein] + a 2-acyl-sn-glycero-3-phospholipid + H(+) [RHEA:48228]

Pathway: lipoprotein biosynthesis (N-acyl transfer) (protein modification) in Acinetobacter bouvetii DSM 14964 = CIP 107468.
